Phospholipid metabolism in Paraburkholderia piptadeniae

Class: Lipid metabolism. Proteins placed by automatic annotation (unreviewed entries).

Member: acyl phosphate:glycerol-3-phosphate acyltransferase (EC 2.3.1.275). Genes: plsY (BN2476_950031, A0A1N7STP5)
  an acyl phosphate + sn-glycerol 3-phosphate = a 1-acyl-sn-glycero-3-phosphate + phosphate [RHEA:34075]
Member: phosphate acyltransferase (EC 2.3.1.274). Genes: plsX (BN2476_170031, A0A1N7RSZ0)
  a fatty acyl-[ACP] + phosphate = an acyl phosphate + holo-[ACP] [RHEA:42292]
